RNA processing > organelle machinery > pre-mRNA splicing > plastidial RNA splicing > group-II intron splicing > CRS2-CAF splicing factor complexes > component CRS2
Schrenkiella parvula, MapMan bin assignment (PLAZA 5.0)

Identifier: 16.11.4.1.1.9.1
Parent bin: RNA processing > organelle machinery > pre-mRNA splicing > plastidial RNA splicing > group-II intron splicing > CRS2-CAF splicing factor complexes

Genes assigned to this bin (2):
- Sp6g28000
- Sp7g03740
